AMP biosynthesis via de novo pathway in Nonomuraea jiangxiensis

Class: Purine metabolism. Proteins placed by automatic annotation (unreviewed entries).

Sub-pathway: AMP from IMP
Step 1 of 2: adenylosuccinate synthase (EC 6.3.4.4). Genes: purA (SAMN05421869_12265, A0A1G9HDA2)
  IMP + L-aspartate + GTP = N(6)-(1,2-dicarboxyethyl)-AMP + GDP + phosphate + 2 H(+) [RHEA:15753]
Step 2 of 2: adenylosuccinate lyase (EC 4.3.2.2). Genes: SAMN05421869_105120 (A0A1G8JKY2)
  (2S)-2-[5-amino-1-(5-phospho-beta-D-ribosyl)imidazole-4-carboxamido]succinate = 5-amino-1-(5-phospho-beta-D-ribosyl)imidazole-4-carboxamide + fumarate [RHEA:23920]
  N(6)-(1,2-dicarboxyethyl)-AMP = fumarate + AMP [RHEA:16853]
